# quinidine pharmacodynamics pathway

Organism: Chlorocebus sabaeus
Source: Rat Genome Database Pathway Ontology annotations
Evidence codes: ISO sequence orthology

The pathway of quinidine-target interaction and of the biochemical or physiological responses to drug. Its primary action is blocking the fast inward sodium current. However, it can impact on other currents and channels, such as the slow inward calcium, the rapid and slow components of the delayed potassium, and the inward potassium rectifier currents, and the ATP-sensitive potassium channel. Genetic variations can cause differences in the response of the organism to the drug.

Genes annotated directly: ISO from SMPDB (59):
ABCC8 ABCC9 ADRB1 AGTR1 ATP1A1 ATP1A2 ATP1A3 ATP1A4 ATP1B1 ATP1B2 ATP1B3 ATP1B4 ATP2A2 CACNA1C CACNA1G CACNA1H CACNA2D2 CACNB1 CALM1 CHRM2 DLG1 FXYD2 HCN4 ITPR1 KCNA5
KCND3 KCNE1 KCNE2 KCNH2 KCNIP2 KCNJ11 KCNJ2 KCNJ3 KCNJ4 KCNJ5 KCNJ8 KCNK1 KCNQ1 MYLK PLCB1 PLN PRKACA PRKAR1A RYR2 SCN5A SLC8A1 SNTA1 SNTB1 SNTB2 TNNC1
TNNC2 TNNI1 TNNI2 TNNI3 TNNT1 TNNT2 TNNT3 TPM1 TPM2

Identifier: PW:0001851
Parent terms: is a quinidine drug pathway
